A KEGG organism pathway
Organism: Nitrosopumilus maritimus (Prokaryotes > Archaea > Nitrososphaerota > Nitrosopumilus)
Projected from a reference pathway through KEGG orthologs, so not all of it need apply to this organism.

## Genes
  Nmar_0347: RNA polymerase Rpb2 domain 6 [K13798; EC 2.7.7.6]
  Nmar_0348: DNA-directed RNA polymerase subunit A' [K03041; EC 2.7.7.6]
  Nmar_0428: RNA polymerase insert [K03047; EC 2.7.7.6]
  [EC:2.7.7.6]
  Nmar_1757: hypothetical protein [K03056; EC 2.7.7.6]
  Nmar_1235: DNA-directed RNA polymerase [K03049; EC 2.7.7.6]
  Nmar_0346: RNA polymerase Rpb5 [K03053; EC 2.7.7.6]
  Nmar_0318: RNA polymerase, N/8 Kd subunit [K03058; EC 2.7.7.6]
  Nmar_1032: RNA polymerase Rbp10 [K03059; EC 2.7.7.6]
  Nmar_0932: RNA polymerase Rpb6 [K03014]

Name of this pathway: RNA polymerase - Nitrosopumilus maritimus
KEGG pathway nmr03020
Class: Genetic Information Processing > Transcription
